Peptidoglycan biosynthesis in Bilophila wadsworthia 3_1_6

Class: Cell wall biogenesis. Proteins placed by automatic annotation (unreviewed entries).

Member: D-alanine--D-alanine ligase (EC 6.3.2.4). Genes: ddl (HMPREF0179_02423, E5Y8A5)
  2 D-alanine + ATP = D-alanyl-D-alanine + ADP + phosphate + H(+) [RHEA:11224]
Member: UDP-N-acetylmuramate dehydrogenase (EC 1.3.1.98). Genes: murB (HMPREF0179_01109, E5Y4J7)
  UDP-N-acetyl-alpha-D-muramate + NADP(+) = UDP-N-acetyl-3-O-(1-carboxyvinyl)-alpha-D-glucosamine + NADPH + H(+) [RHEA:12248]
Member: glutamate racemase (EC 5.1.1.3). Genes: murI (HMPREF0179_02343, E5Y828)
  L-glutamate = D-glutamate [RHEA:12813]
Member: UDP-N-acetylmuramoyl-L-alanine--D-glutamate ligase (EC 6.3.2.9). Genes: murD (HMPREF0179_01105, E5Y4J3)
  UDP-N-acetyl-alpha-D-muramoyl-L-alanine + D-glutamate + ATP = UDP-N-acetyl-alpha-D-muramoyl-L-alanyl-D-glutamate + ADP + phosphate + H(+) [RHEA:16429]
Member: UDP-N-acetylglucosamine 1-carboxyvinyltransferase (EC 2.5.1.7). Genes: murA (HMPREF0179_02487, E5Y8G9)
  phosphoenolpyruvate + UDP-N-acetyl-alpha-D-glucosamine = UDP-N-acetyl-3-O-(1-carboxyvinyl)-alpha-D-glucosamine + phosphate [RHEA:18681]
Member: UDP-N-acetylmuramate--L-alanine ligase (EC 6.3.2.8). Genes: murC (HMPREF0179_01108, E5Y4J6)
  UDP-N-acetyl-alpha-D-muramate + L-alanine + ATP = UDP-N-acetyl-alpha-D-muramoyl-L-alanine + ADP + phosphate + H(+) [RHEA:23372]
Member: UDP-N-acetylmuramoyl-L-alanyl-D-glutamate--2,6-diaminopimelate ligase (EC 6.3.2.13). Genes: murE (HMPREF0179_01102, E5Y4J0)
  UDP-N-acetyl-alpha-D-muramoyl-L-alanyl-D-glutamate + meso-2,6-diaminopimelate + ATP = UDP-N-acetyl-alpha-D-muramoyl-L-alanyl-gamma-D-glutamyl-meso-2,6-diaminopimelate + ADP + phosphate + H(+) [RHEA:23676]
Member: peptidoglycan glycosyltransferase (EC 2.4.99.28). Genes: HMPREF0179_00467 (E5Y2V3), rodA (HMPREF0179_02764, E5Y996), HMPREF0179_03145 (E5YAC4), mtgA (HMPREF0179_03639, E5YBR5)
  [GlcNAc-(1->4)-Mur2Ac(oyl-L-Ala-gamma-D-Glu-L-Lys-D-Ala-D-Ala)](n)-di-trans,octa-cis-undecaprenyl diphosphate + beta-D-GlcNAc-(1->4)-Mur2Ac(oyl-L-Ala-gamma-D-Glu-L-Lys-D-Ala-D-Ala)-di-trans,octa-cis-undecaprenyl diphosphate = [GlcNAc-(1->4)-Mur2Ac(oyl-L-Ala-gamma-D-Glu-L-Lys-D-Ala-D-Ala)](n+1)-di-trans,octa-cis-undecaprenyl diphosphate + di-trans,octa-cis-undecaprenyl diphosphate + H(+) [RHEA:23708]
Member: UDP-N-acetylmuramoyl-tripeptide--D-alanyl-D-alanine ligase (EC 6.3.2.10). Genes: murF (HMPREF0179_01103, E5Y4J1)
  D-alanyl-D-alanine + UDP-N-acetyl-alpha-D-muramoyl-L-alanyl-gamma-D-glutamyl-meso-2,6-diaminopimelate + ATP = UDP-N-acetyl-alpha-D-muramoyl-L-alanyl-gamma-D-glutamyl-meso-2,6-diaminopimeloyl-D-alanyl-D-alanine + ADP + phosphate + H(+) [RHEA:28374]
Member: phospho-N-acetylmuramoyl-pentapeptide-transferase (EC 2.7.8.13). Genes: mraY (HMPREF0179_01104, E5Y4J2)
  UDP-N-acetyl-alpha-D-muramoyl-L-alanyl-gamma-D-glutamyl-meso-2,6-diaminopimeloyl-D-alanyl-D-alanine + di-trans,octa-cis-undecaprenyl phosphate = di-trans,octa-cis-undecaprenyl diphospho-N-acetyl-alpha-D-muramoyl-L-alanyl-D-glutamyl-meso-2,6-diaminopimeloyl-D-alanyl-D-alanine + UMP [RHEA:28386]
Member: undecaprenyldiphospho-muramoylpentapeptide beta-N-acetylglucosaminyltransferase (EC 2.4.1.227). Genes: murG (HMPREF0179_01107, E5Y4J5)
  di-trans,octa-cis-undecaprenyl diphospho-N-acetyl-alpha-D-muramoyl-L-alanyl-D-glutamyl-meso-2,6-diaminopimeloyl-D-alanyl-D-alanine + UDP-N-acetyl-alpha-D-glucosamine = di-trans,octa-cis-undecaprenyl diphospho-[N-acetyl-alpha-D-glucosaminyl-(1->4)]-N-acetyl-alpha-D-muramoyl-L-alanyl-D-glutamyl-meso-2,6-diaminopimeloyl-D-alanyl-D-alanine + UDP + H(+) [RHEA:31227]
Other members. Genes: HMPREF0179_00763 (E5Y3K2), murJ (HMPREF0179_02340, E5Y825)
